Tricarboxylic acid cycle in Acetobacter pasteurianus NBRC 3278

Class: Carbohydrate metabolism. Proteins placed by automatic annotation (unreviewed entries).

Sub-pathway: fumarate from succinate (eukaryal route)
Step 1 of 1: succinate dehydrogenase (EC 1.3.5.1). Genes: sdhA (NBRC3278_0046, A0A401WZD4), sdhB (NBRC3278_0047, A0A401WZV3)
  a quinone + succinate = fumarate + a quinol [RHEA:40523]

Sub-pathway: (S)-malate from fumarate
Step 1 of 1: fumarate hydratase (EC 4.2.1.2). Genes: fumC (NBRC3278_1346, A0A401X370)
  (S)-malate = fumarate + H2O [RHEA:12460]

Sub-pathway: oxaloacetate from (S)-malate (quinone route)
Step 1 of 1: malate dehydrogenase (quinone) (EC 1.1.5.4). Genes: mqo (NBRC3278_1093, A0A401X2H5)
  (S)-malate + a quinone = a quinol + oxaloacetate [RHEA:46012]

Sub-pathway: isocitrate from oxaloacetate
Step 1 of 2: citrate synthase (unknown stereospecificity) (EC 2.3.3.16); citrate (Si)-synthase (EC 2.3.3.1). Genes: aarA (NBRC3278_1008, A0A401X278)
  oxaloacetate + acetyl-CoA + H2O = citrate + CoA + H(+) [RHEA:16845]
Step 1 of 2: citrate synthase (unknown stereospecificity) (EC 2.3.3.16); citrate (Si)-synthase (EC 2.3.3.1); 2-methylcitrate synthase (EC 2.3.3.5). Genes: prpC (NBRC3278_0334, A0A401X0B9)
  oxaloacetate + acetyl-CoA + H2O = citrate + CoA + H(+) [RHEA:16845]
  propanoyl-CoA + oxaloacetate + H2O = (2S,3S)-2-methylcitrate + CoA + H(+) [RHEA:23780]
Step 2 of 2: aconitate hydratase (EC 4.2.1.3); 2-methylisocitrate dehydratase (EC 4.2.1.99). Genes: acnA (NBRC3278_2318, A0A401X5K9)
  citrate = D-threo-isocitrate [RHEA:10336]
  (2S,3R)-3-hydroxybutane-1,2,3-tricarboxylate = 2-methyl-cis-aconitate + H2O [RHEA:17941]

Not placed at a step:
Other members. Genes: sdhD (NBRC3278_0045, A0A401WZD1)
